GMP biosynthesis in Haliangium ochraceum DSM 14365

Class: Purine metabolism. Proteins placed by automatic annotation (unreviewed entries).

Sub-pathway: GMP from XMP (L-Gln route)
Step 1 of 1: GMP synthase (glutamine-hydrolyzing) (EC 6.3.5.2). Genes: guaA (Hoch_3458, D0LW28)
  XMP + L-glutamine + ATP + H2O = GMP + L-glutamate + AMP + diphosphate + 2 H(+) [RHEA:11680]
